A KEGG organism pathway
Organism: Marinobacter nanhaiticus (Prokaryotes > Bacteria > other Gammaproteobacteria > Marinobacter)
Projected from a reference pathway through KEGG orthologs, so not all of it need apply to this organism.
Only part of this genome's gene assignments is listed here.

[Reactions]
  D-Tagatose 6-phosphate <=> D-Tagatose 1,6-bisphosphate. D-Tagatose 6-phosphate + ATP <=> D-Tagatose 1,6-bisphosphate + ADP (R03236, EC 2.7.1.11). Catalysed by ATP-dependent phosphofructokinase / diphosphate-dependent phosphofructokinase: RE428_36390.
  D-Glucose 1-phosphate <=> UDP-glucose. UTP + D-Glucose 1-phosphate <=> Diphosphate + UDP-glucose (R00289, EC 2.7.7.9). Catalysed by UTP--glucose-1-phosphate uridylyltransferase: galU (RE428_27340).

The pathway described above: Galactose metabolism - Marinobacter nanhaiticus
KEGG pathway mnk00052
Class: Metabolism > Carbohydrate metabolism
